A KEGG organism pathway
Organism: Bradyrhizobium cosmicum (Prokaryotes > Bacteria > Alphaproteobacteria > Bradyrhizobium)
The steps and any description are KEGG's general ones. This genome's genes are matched to them by orthology.

Reaction sequence 1:
Step 1: Uroporphyrinogen III => Precorrin 2. 2 S-Adenosyl-L-methionine + Uroporphyrinogen III <=> 2 S-Adenosyl-L-homocysteine + Precorrin 2 (R03194, EC 2.1.1.107). Catalysed by uroporphyrin-III C-methyltransferase / precorrin-2 dehydrogenase / sirohydrochlorin ferrochelatase: S23_10410; uroporphyrin-III C-methyltransferase: cobA (S23_47310).
Step 2: Precorrin 2 => Precorrin 3A. S-Adenosyl-L-methionine + Precorrin 2 <=> S-Adenosyl-L-homocysteine + Precorrin 3A + H+ (R03948, EC 2.1.1.130). Catalysed by precorrin-2/cobalt-factor-2 C20-methyltransferase: cobI (S23_47380).
Step 3: Precorrin 3A => Precorrin 3B. Precorrin 3A + Oxygen + NADH + H+ <=> Precorrin 3B + NAD+ + H2O (R05217, EC 1.14.13.83). Catalysed by precorrin-3B synthase: S23_47400.
Step 4: Precorrin 3B => Precorrin 4. S-Adenosyl-L-methionine + Precorrin 3B <=> S-Adenosyl-L-homocysteine + Precorrin 4 (R05180, EC 2.1.1.131). Catalysed by precorrin-3B C17-methyltransferase / cobalt-factor III methyltransferase: cobJ (S23_47370).
Step 5: Precorrin 4 => Precorrin 5. S-Adenosyl-L-methionine + Precorrin 4 <=> S-Adenosyl-L-homocysteine + Precorrin 5 (R05181, EC 2.1.1.133). Catalysed by precorrin-4/cobalt-precorrin-4 C11-methyltransferase: cobM (S23_47330).
Step 6: Precorrin 5 => Precorrin 6X. Precorrin 6X + Acetate + S-Adenosyl-L-homocysteine <=> Precorrin 5 + S-Adenosyl-L-methionine + H2O (R05219, EC 2.1.1.152). Catalysed by precorrin-6A synthase: cobF (S23_47290).
Step 7: Precorrin 6X => Precorrin 6Y. Precorrin 6Y + NADP+ <=> Precorrin 6X + NADPH + H+ (R05150, EC 1.3.1.54). Catalysed by precorrin-6A/cobalt-precorrin-6A reductase: cobK (S23_47360).
Step 8: Precorrin 6Y => Precorrin 8X. 2 S-Adenosyl-L-methionine + Precorrin 6Y <=> 2 S-Adenosyl-L-homocysteine + Precorrin 8X + CO2 (R05149, EC 2.1.1.132). Catalysed by precorrin-6B C5,15-methyltransferase / cobalt-precorrin-6B C5,C15-methyltransferase: cobL (S23_47350).
Step 9: Precorrin 8X <=> Hydrogenobyrinate (R05177, EC 5.4.99.61). Catalysed by precorrin-8X/cobalt-precorrin-8 methylmutase: cobH (S23_47390).
Step 10: Hydrogenobyrinate => Hydrogenobyrinate a,c diamide. Hydrogenobyrinate + 2 L-Glutamine + 2 ATP + 2 H2O <=> Hydrogenobyrinate a,c diamide + 2 Orthophosphate + 2 L-Glutamate + 2 ADP (R05224, EC 6.3.5.9). Catalysed by cobyrinic acid a,c-diamide synthase: cobB (S23_47320).
Step 11: Hydrogenobyrinate a,c diamide => Cob(II)yrinate a,c diamide. Hydrogenobyrinate a,c diamide + Cobalt ion + ATP + H2O <=> Cob(II)yrinate a,c diamide + Orthophosphate + ADP + H+ (R05227, EC 6.6.1.2). Catalysed by cobaltochelatase CobN: cobN (S23_47410); cobaltochelatase CobS: cobS (S23_06280); cobaltochelatase CobT: cobT (S23_06290).

Reaction sequence 2:
Step 1: Cob(II)yrinate a,c diamide => Adenosyl cobyrinate a,c diamide. 2 ATP + 2 Cob(II)yrinate a,c diamide + [Reduced NADPH---hemoprotein reductase] <=> 2 Triphosphate + 2 Adenosyl cobyrinate a,c diamide + [Oxidized NADPH---hemoprotein reductase] (R12184, EC 2.5.1.17). Catalysed by cob(I)alamin adenosyltransferase: S23_64180; cob(I)alamin adenosyltransferase: cobO (S23_47440).
Step 2: Adenosyl cobyrinate a,c diamide => Adenosyl cobyrinate hexaamide. Adenosyl cobyrinate a,c diamide + 4 L-Glutamine + 4 ATP + 4 H2O <=> Adenosyl cobyrinate hexaamide + 4 L-Glutamate + 4 Orthophosphate + 4 ADP (R05225, EC 6.3.5.10). Catalysed by adenosylcobyric acid synthase: cbiP (S23_47450).
Step 3: Adenosyl cobyrinate hexaamide => Adenosyl cobinamide. ATP + Adenosyl cobyrinate hexaamide + (R)-1-Aminopropan-2-ol <=> ADP + Orthophosphate + Adenosyl cobinamide (R07302, EC 6.3.1.10). Catalysed by cobalamin biosynthesis protein CobC: cobC (S23_47460); adenosylcobinamide-phosphate synthase: cobD (S23_47470).
Step 4: Adenosyl cobinamide => Adenosyl cobinamide phosphate. Adenosyl cobinamide + ATP <=> Adenosyl cobinamide phosphate + ADP (R05221, EC 2.7.1.156). Catalysed by adenosylcobinamide kinase / adenosylcobinamide-phosphate guanylyltransferase: cobP (S23_47480). Alternatively: Adenosyl cobinamide + GTP <=> Adenosyl cobinamide phosphate + GDP (R06558, EC 2.7.1.156). Catalysed by adenosylcobinamide kinase / adenosylcobinamide-phosphate guanylyltransferase: cobP.
* Alternative to steps 3-4: Adenosyl cobyrinate hexaamide => Adenosyl cobinamide phosphate. Adenosyl cobyrinate hexaamide + D-1-Aminopropan-2-ol O-phosphate + ATP <=> Adenosyl cobinamide phosphate + ADP + Orthophosphate (R06529, EC 6.3.1.10). Catalysed by cobalamin biosynthesis protein CobC: cobC; adenosylcobinamide-phosphate synthase: cobD.
Step 5: Adenosyl cobinamide phosphate => Adenosine-GDP-cobinamide. Adenosyl cobinamide phosphate + GTP <=> Adenosine-GDP-cobinamide + Diphosphate (R05222, EC 2.7.7.62). Catalysed by adenosylcobinamide kinase / adenosylcobinamide-phosphate guanylyltransferase: cobP.
Step 6: New starting compound: Dimethylbenzimidazole => N1-(5-Phospho-alpha-D-ribosyl)-5,6-dimethylbenzimidazole. Nicotinate D-ribonucleotide + Dimethylbenzimidazole <=> Nicotinate + N1-(5-Phospho-alpha-D-ribosyl)-5,6-dimethylbenzimidazole + H+ (R04148, EC 2.4.2.21). Catalysed by nicotinate-nucleotide--dimethylbenzimidazole phosphoribosyltransferase: cobU (S23_47280).
Step 7: N1-(5-Phospho-alpha-D-ribosyl)-5,6-dimethylbenzimidazole => alpha-Ribazole. N1-(5-Phospho-alpha-D-ribosyl)-5,6-dimethylbenzimidazole + H2O <=> alpha-Ribazole + Orthophosphate (R04594, EC 3.1.3.73). Catalysed by alpha-ribazole phosphatase: S23_47270, S23_28570.
Step 8: Adenosine-GDP-cobinamide + alpha-Ribazole => Cobamide coenzyme. Cobamide coenzyme + GMP <=> Adenosine-GDP-cobinamide + alpha-Ribazole (R05223, EC 2.7.8.26). Catalysed by adenosylcobinamide-GDP ribazoletransferase: cobV (S23_47490).

Reaction sequence 3 (genes listed for only part of it):
Step 1: Uroporphyrinogen III => Precorrin 2. Reaction R03194 (S23_10410, cobA), as in step 1 of reaction sequence 1.
Step 2: Precorrin 2 => Sirohydrochlorin. Precorrin 2 + NAD+ <=> Sirohydrochlorin + NADH + H+ (R03947, EC 1.3.1.76). Catalysed by uroporphyrin-III C-methyltransferase / precorrin-2 dehydrogenase / sirohydrochlorin ferrochelatase: S23_10410.
Step 3: Sirohydrochlorin => Cobalt-sirohydrochlorin. Reaction R05807. No gene is listed for this step.
Step 4: Cobalt-sirohydrochlorin => Cobalt-factor III. Cobalt-sirohydrochlorin + S-Adenosyl-L-methionine <=> Cobalt-factor III + S-Adenosyl-L-homocysteine (R05808, EC 2.1.1.151). Catalysed by precorrin-2/cobalt-factor-2 C20-methyltransferase: cobI.
Step 5: Cobalt-factor III => Cobalt-precorrin 4. S-Adenosyl-L-methionine + Cobalt-factor III + Reduced acceptor <=> S-Adenosyl-L-homocysteine + Cobalt-precorrin 4 + Acceptor (R11580, EC 2.1.1.272). Catalysed by precorrin-3B C17-methyltransferase / cobalt-factor III methyltransferase: cobJ.
Step 6: Cobalt-precorrin 4 => Cobalt-precorrin 5A. Cobalt-precorrin 4 + S-Adenosyl-L-methionine <=> Cobalt-precorrin 5A + S-Adenosyl-L-homocysteine (R05810, EC 2.1.1.271). Catalysed by precorrin-4/cobalt-precorrin-4 C11-methyltransferase: cobM.
Step 7: Cobalt-precorrin 5A => Cobalt-precorrin 5B. Cobalt-precorrin 5A + H2O <=> Cobalt-precorrin 5B + Acetaldehyde (R07772, EC 3.7.1.12). Catalysed by cobalt-precorrin 5A hydrolase: cobE (S23_47340).
Step 8: Cobalt-precorrin 5B => Cobalt-precorrin 6. Reaction R07773. No gene is listed for this step.
Step 9: Cobalt-precorrin 6 => Cobalt-dihydro-precorrin 6. Cobalt-precorrin 6 + NADH + H+ <=> Cobalt-dihydro-precorrin 6 + NAD+ (R05812, EC 1.3.1.106). Catalysed by precorrin-6A/cobalt-precorrin-6A reductase: cobK.
Step 10: Cobalt-dihydro-precorrin 6 => Cobalt-precorrin 7. Cobalt-dihydro-precorrin 6 + S-Adenosyl-L-methionine <=> Cobalt-precorrin 7 + S-Adenosyl-L-homocysteine + CO2 (R07774, EC 2.1.1.196). Catalysed by precorrin-6B C5,15-methyltransferase / cobalt-precorrin-6B C5,C15-methyltransferase: cobL.
Step 11: Cobalt-precorrin 7 => Cobalt-precorrin 8. Cobalt-precorrin 7 + S-Adenosyl-L-methionine <=> Cobalt-precorrin 8 + S-Adenosyl-L-homocysteine (R07775, EC 2.1.1.289). Catalysed by precorrin-6B C5,15-methyltransferase / cobalt-precorrin-6B C5,C15-methyltransferase: cobL.
Step 12: Cobalt-precorrin 8 <=> Cobyrinate (R05814, EC 5.4.99.60). Catalysed by precorrin-8X/cobalt-precorrin-8 methylmutase: cobH.
Step 13: Cobyrinate => Cob(II)yrinate a,c diamide. Cobyrinate + 2 L-Glutamine + 2 ATP + 2 H2O <=> Cob(II)yrinate a,c diamide + 2 L-Glutamate + 2 ADP + 2 Orthophosphate (R05815, EC 6.3.5.11). Catalysed by cobyrinic acid a,c-diamide synthase: cobB.

Reaction sequence 4 (genes listed for only part of it):
Step 1: L-Glutamate => L-Glutamyl-tRNA(Glu). tRNA(Glu) + L-Glutamate + ATP <=> L-Glutamyl-tRNA(Glu) + Diphosphate + AMP (R05578, EC 6.1.1.17). Catalysed by glutamyl-tRNA synthetase: gltX (S23_33430).
Step 2: L-Glutamyl-tRNA(Glu) => (S)-4-Amino-5-oxopentanoate. Reaction R04109. No gene is listed for this step.
Step 3: (S)-4-Amino-5-oxopentanoate => 5-Aminolevulinate. 5-Aminolevulinate <=> (S)-4-Amino-5-oxopentanoate (R02272, EC 5.4.3.8). Catalysed by glutamate-1-semialdehyde 2,1-aminomutase: S23_16770, S23_52580.
Step 4: 5-Aminolevulinate => Porphobilinogen. 2 5-Aminolevulinate <=> Porphobilinogen + 2 H2O (R00036, EC 4.2.1.24). Catalysed by porphobilinogen synthase: S23_31710.
Step 5: Porphobilinogen => Hydroxymethylbilane. 4 Porphobilinogen + H2O <=> Hydroxymethylbilane + 4 Ammonia (R00084, EC 2.5.1.61). Catalysed by hydroxymethylbilane synthase: hemC (S23_19030), hemC (S23_56100).
Step 6: Hydroxymethylbilane => Uroporphyrinogen III. Hydroxymethylbilane <=> Uroporphyrinogen III + H2O (R03165, EC 4.2.1.75). Catalysed by uroporphyrinogen-III synthase: S23_22880, S23_02640.
Step 7: Uroporphyrinogen III => Coproporphyrinogen III. Uroporphyrinogen III <=> Coproporphyrinogen III + 4 CO2 (R03197, EC 4.1.1.37). Catalysed by uroporphyrinogen decarboxylase: hemE (S23_19060), hemE (S23_56080).
Step 8: Coproporphyrinogen III => Protoporphyrinogen IX. Coproporphyrinogen III + Oxygen <=> Protoporphyrinogen IX + 2 CO2 + 2 H2O (R03220, EC 1.3.3.3). Catalysed by coproporphyrinogen III oxidase: hemF (S23_19110), hemF (S23_55060). Alternatively: Coproporphyrinogen III + 2 S-Adenosyl-L-methionine <=> Protoporphyrinogen IX + 2 CO2 + 2 L-Methionine + 2 5'-Deoxyadenosine (R06895, EC 1.3.98.3). Catalysed by oxygen-independent coproporphyrinogen III oxidase: hemN2 (S23_12340).
Step 9: Protoporphyrinogen IX => Protoporphyrin. Protoporphyrinogen IX + 3 Acceptor <=> Protoporphyrin + 3 Reduced acceptor (R12605, EC 1.3.99.-). Catalysed by protoporphyrinogen IX oxidase: S23_02010.
Step 10: Protoporphyrin => Heme. Protoporphyrin + Fe2+ <=> Heme + 2 H+ (R00310, EC 4.98.1.1). Catalysed by protoporphyrin/coproporphyrin ferrochelatase: hemH (S23_63180).

Further reactions:
* Coproporphyrin III => Fe-coproporphyrin III. Fe-coproporphyrin III + 2 H+ <=> Coproporphyrin III + Fe2+ (R11329, EC 4.99.1.9). Catalysed by protoporphyrin/coproporphyrin ferrochelatase: hemH.
* Glycine => 5-Aminolevulinate. Succinyl-CoA + Glycine <=> 5-Aminolevulinate + CoA + CO2 (R00830, EC 2.3.1.37). Catalysed by 5-aminolevulinate synthase: hemA (S23_08200), hemA (S23_19500).
* Sirohydrochlorin => Siroheme. Siroheme + 2 H+ <=> Fe2+ + Sirohydrochlorin (R02864, EC 4.99.1.4). Catalysed by uroporphyrin-III C-methyltransferase / precorrin-2 dehydrogenase / sirohydrochlorin ferrochelatase: S23_10410.
* Cob(II)yrinate a,c diamide => Cob(I)yrinate a,c diamide. 2 Cob(II)yrinate a,c diamide + Reduced FMN <=> 2 Cob(I)yrinate a,c diamide + FMN + 2 H+ (R05218, EC 1.16.8.-). Catalysed by cob(II)yrinic acid a,c-diamide reductase: hpaC (S23_59150).
* Cob(I)yrinate a,c diamide => Adenosyl cobyrinate a,c diamide. Cob(I)yrinate a,c diamide + ATP <=> Adenosyl cobyrinate a,c diamide + Triphosphate (R05220, EC 2.5.1.17). Catalysed by cob(I)alamin adenosyltransferase: S23_64180; cob(I)alamin adenosyltransferase: cobO.
* Uroporphyrinogen I => Coproporphyrinogen I. Uroporphyrinogen I <=> Coproporphyrinogen I + 4 CO2 (R04972, EC 4.1.1.37). Catalysed by uroporphyrinogen decarboxylase: hemE.
* Protoporphyrin => Magnesium protoporphyrin. ATP + Protoporphyrin + Magnesium cation + H2O <=> ADP + Orthophosphate + Magnesium protoporphyrin + 2 H+ (R03877, EC 6.6.1.1). Catalysed by magnesium chelatase subunit H: bchH (S23_19400); magnesium chelatase subunit D: bchD (S23_19050); magnesium chelatase subunit I: bchI (S23_19040).
* Magnesium protoporphyrin => Magnesium protoporphyrin monomethyl ester. S-Adenosyl-L-methionine + Magnesium protoporphyrin <=> S-Adenosyl-L-homocysteine + Magnesium protoporphyrin monomethyl ester (R04237, EC 2.1.1.11). Catalysed by magnesium-protoporphyrin O-methyltransferase: bchM (S23_19420).
* Magnesium protoporphyrin monomethyl ester => 13(1)-Hydroxy-magnesium-protoporphyrin IX 13-monomethyl ester. Magnesium protoporphyrin monomethyl ester + NADPH + H+ + Oxygen <=> 13(1)-Hydroxy-magnesium-protoporphyrin IX 13-monomethyl ester + NADP+ + H2O (R06265, EC 1.14.13.81). Catalysed by magnesium-protoporphyrin IX monomethyl ester (oxidative) cyclase: acsF (S23_19480).
* 13(1)-Hydroxy-magnesium-protoporphyrin IX 13-monomethyl ester => 13(1)-Oxo-magnesium-protoporphyrin IX 13-monomethyl ester. 13(1)-Hydroxy-magnesium-protoporphyrin IX 13-monomethyl ester + NADPH + H+ + Oxygen <=> 13(1)-Oxo-magnesium-protoporphyrin IX 13-monomethyl ester + NADP+ + 2 H2O (R06266, EC 1.14.13.81). Catalysed by magnesium-protoporphyrin IX monomethyl ester (oxidative) cyclase: acsF.
* 13(1)-Oxo-magnesium-protoporphyrin IX 13-monomethyl ester => Divinylprotochlorophyllide. 13(1)-Oxo-magnesium-protoporphyrin IX 13-monomethyl ester + NADPH + H+ + Oxygen <=> Divinylprotochlorophyllide + NADP+ + 2 H2O (R06267, EC 1.14.13.81). Catalysed by magnesium-protoporphyrin IX monomethyl ester (oxidative) cyclase: acsF.
* Chlorophyllide => Chlorophyll a. Chlorophyllide + Phytyl diphosphate <=> Chlorophyll a + Diphosphate (R06284, EC 2.5.1.62). Catalysed by chlorophyll/bacteriochlorophyll a synthase: bchG (S23_19270).
* Chlorophyllide => 3-Vinylbacteriochlorophyllide a. Chlorophyllide + 2 Reduced ferredoxin + ATP + H2O + 2 H+ <=> 3-Vinylbacteriochlorophyllide a + 2 Oxidized ferredoxin + ADP + Orthophosphate (R09053, EC 1.3.7.15). Catalysed by 3,8-divinyl chlorophyllide a/chlorophyllide a reductase subunit X: bchX (S23_19180); 3,8-divinyl chlorophyllide a/chlorophyllide a reductase subunit Y: bchY (S23_19190); 3,8-divinyl chlorophyllide a/chlorophyllide a reductase subunit Z: bchZ (S23_19200).
* 3-Vinylbacteriochlorophyllide a => 3-Hydroxyethylbacteriochlorophyllide a. 3-Vinylbacteriochlorophyllide a + H2O <=> 3-Hydroxyethylbacteriochlorophyllide a (R09054, EC 4.2.1.165). Catalysed by 3-vinyl bacteriochlorophyllide hydratase: bchF (S23_19370).
* 3-Hydroxyethylbacteriochlorophyllide a => Bacteriochlorophyllide a. 3-Hydroxyethylbacteriochlorophyllide a + NAD+ <=> Bacteriochlorophyllide a + NADH + H+ (R09055, EC 1.1.1.396). Catalysed by bacteriochlorophyllide a dehydrogenase: bchC (S23_19170).
* Bacteriochlorophyllide b => Geranylgeranyl bacteriochlorophyllide b. Bacteriochlorophyllide b + Geranylgeranyl diphosphate <=> Geranylgeranyl bacteriochlorophyllide b + Diphosphate (R11517, EC 2.5.1.133). Catalysed by chlorophyll/bacteriochlorophyll a synthase: bchG.
* Geranylgeranyl bacteriochlorophyllide b => Bacteriochlorophyll b. Geranylgeranyl bacteriochlorophyllide b + 3 NADPH + 3 H+ <=> Bacteriochlorophyll b + 3 NADP+ (R11518, EC 1.3.1.111). Catalysed by geranylgeranyl diphosphate/geranylgeranyl-bacteriochlorophyllide a reductase: bchP (S23_19290).
* Bacteriochlorophyllide a => Geranylgeranyl bacteriochlorophyllide a. Geranylgeranyl diphosphate + Bacteriochlorophyllide a <=> Geranylgeranyl bacteriochlorophyllide a + Diphosphate (R11514, EC 2.5.1.133). Catalysed by chlorophyll/bacteriochlorophyll a synthase: bchG.
* Geranylgeranyl bacteriochlorophyllide a => Bacteriochlorophyll a. Bacteriochlorophyll a + 3 NADP+ <=> Geranylgeranyl bacteriochlorophyllide a + 3 NADPH + 3 H+ (R11226, EC 1.3.1.111). Catalysed by geranylgeranyl diphosphate/geranylgeranyl-bacteriochlorophyllide a reductase: bchP.
* Chlorophyllide => 3-Hydroxyethylchlorophyllide a. Chlorophyllide + H2O <=> 3-Hydroxyethylchlorophyllide a (R09059, EC 4.2.1.165). Catalysed by 3-vinyl bacteriochlorophyllide hydratase: bchF.
* 3-Hydroxyethylchlorophyllide a => 3-Hydroxyethylbacteriochlorophyllide a. 3-Hydroxyethylchlorophyllide a + 2 Reduced ferredoxin + ATP + H2O + 2 H+ <=> 3-Hydroxyethylbacteriochlorophyllide a + 2 Oxidized ferredoxin + ADP + Orthophosphate (R09060, EC 1.3.7.15). Catalysed by 3,8-divinyl chlorophyllide a/chlorophyllide a reductase subunit X: bchX; 3,8-divinyl chlorophyllide a/chlorophyllide a reductase subunit Y: bchY; 3,8-divinyl chlorophyllide a/chlorophyllide a reductase subunit Z: bchZ.
* Chlorophyllide b => Chlorophyll b. Chlorophyllide b + Phytyl diphosphate <=> Chlorophyll b + Diphosphate (R09067, EC 2.5.1.62). Catalysed by chlorophyll/bacteriochlorophyll a synthase: bchG.
* Protochlorophyllide => Chlorophyllide. Chlorophyllide + Oxidized ferredoxin + 2 ADP + 2 Orthophosphate <=> Protochlorophyllide + Reduced ferredoxin + 2 ATP + 2 H2O (R06282, EC 1.3.7.7). Catalysed by light-independent protochlorophyllide reductase subunit L: bchL (S23_19410); light-independent protochlorophyllide reductase subunit N: bchN (S23_19380); light-independent protochlorophyllide reductase subunit B: bchB (S23_19390).
* Fe2+ => Fe3+. Oxygen + 4 Fe2+ + 4 H+ <=> 4 Fe3+ + 2 H2O (R00078, EC 1.16.3.1). Catalysed by bacterioferritin: bfr (S23_16270).
* Heme => Heme O. Heme + H2O + trans,trans-Farnesyl diphosphate <=> Heme O + Diphosphate (R07411, EC 2.5.1.141). Catalysed by heme o synthase: coxE (S23_07920).
* Heme O => Heme A. Heme O + H2O + 2 Acceptor <=> Heme A + 2 Reduced acceptor (R07412, EC 1.17.99.9). Catalysed by heme a synthase: cox15 (S23_32170).
* Heme => Biliverdin + Fe2+. Heme + 6 Reduced ferredoxin + 3 Oxygen + 6 H+ <=> Biliverdin + Fe2+ + CO + 6 Oxidized ferredoxin + 3 H2O (R11579, EC 1.14.15.20). Catalysed by heme oxygenase (biliverdin-producing, ferredoxin): hmuO (S23_19350).
* Heme => Biliverdin-IX-delta + Fe2+. Heme + 3 Reduced acceptor + 3 Oxygen <=> Biliverdin-IX-delta + CO + Fe2+ + 3 Acceptor + 3 H2O (R11816, EC 1.14.99.58). Catalysed by heme oxygenase (biliverdin-IX-beta and delta-forming): S23_07620.
* Heme => Biliverdin-IX-beta + Fe2+. Heme + 3 Reduced acceptor + 3 Oxygen <=> Biliverdin-IX-beta + CO + Fe2+ + 3 Acceptor + 3 H2O (R11817, EC 1.14.99.58). Catalysed by heme oxygenase (biliverdin-IX-beta and delta-forming): S23_07620.
* Cob(I)alamin => Cobamide coenzyme. ATP + Cob(I)alamin <=> Triphosphate + Cobamide coenzyme (R01492, EC 2.5.1.17). Catalysed by cob(I)alamin adenosyltransferase: S23_64180; cob(I)alamin adenosyltransferase: cobO.
* Cobinamide => Adenosyl cobinamide. ATP + Cobinamide <=> Triphosphate + Adenosyl cobinamide (R07268, EC 2.5.1.17). Catalysed by cob(I)alamin adenosyltransferase: S23_64180; cob(I)alamin adenosyltransferase: cobO.

Compounds on the reference map, across all species:
L-Glutamate; Heme; Glycine; L-Threonine; Cobamide coenzyme; 5-Aminolevulinate; Bilirubin; Biliverdin; Cytochrome c; Cob(II)alamin; Siroheme; Cob(I)alamin; Porphobilinogen; Aquacob(III)alamin; Hydroxymethylbilane; Uroporphyrinogen III; Protoporphyrinogen IX; Hemoglobin; Chlorophyllide; Protoporphyrin; Precorrin 2; Uroporphyrin III; 4,5-Dioxopentanoate; Cyanocobalamin; Protochlorophyllide; L-Glutamyl-tRNA(Glu); Transferrin[Fe(II)]2; Dimethylbenzimidazole; Transferrin[Fe(III)]2; (R)-1-Aminopropan-2-ol; Coproporphyrinogen III; Aminoimidazole ribotide; Magnesium protoporphyrin; (S)-4-Amino-5-oxopentanoate; D-1-Aminopropan-2-ol O-phosphate; Magnesium protoporphyrin monomethyl ester; N1-(5-Phospho-alpha-D-ribosyl)-5,6-dimethylbenzimidazole; Chlorophyll a; Chlorophyll b; Uroporphyrinogen I; Uroporphyrin I; Coproporphyrinogen I; Coproporphyrin I; Coproporphyrin III; Precorrin 3A; Cobyrinate; Cobinamide; alpha-Ribazole; Coenzyme F430; Sirohydrochlorin; Apoferritin; Apotransferrin; Oxyhemoglobin; Myoglobin; Cytochrome a; Catalase; Peroxidase; (3Z)-Phycocyanobilin; Bilirubin beta-diglucuronide; L-Urobilinogen; I-Urobilinogen; D-Urobilinogen; L-Urobilin; Urobilin; D-Urobilin; Pheophytin a; Bacteriopheophytin; (3Z)-Phycoerythrobilin; (3Z)-Phytochromobilin; Precorrin 6Y; Precorrin 6X; Hydrogenobyrinate; Precorrin 3B; Precorrin 4; Precorrin 8X; Precorrin 5; Hydrogenobyrinate a,c diamide; Cob(II)yrinate a,c diamide; Cob(I)yrinate a,c diamide; Adenosyl cobyrinate a,c diamide; Adenosyl cobyrinate hexaamide; Adenosyl cobinamide; Adenosyl cobinamide phosphate; Adenosine-GDP-cobinamide; Bacteriochlorophyll a; Bacteriochlorophyll b; Cobalt-sirohydrochlorin; Cobalt-precorrin 4; Cobalt-precorrin 6; Cobalt-dihydro-precorrin 6; Cobalt-precorrin 8; 15,16-Dihydrobiliverdin; 13(1)-Hydroxy-magnesium-protoporphyrin IX 13-monomethyl ester; 13(1)-Oxo-magnesium-protoporphyrin IX 13-monomethyl ester; Divinylprotochlorophyllide; Divinyl chlorophyllide a; Divinylchlorophyll a; Zn-Bacteriochlorophyll a; L-Threonine O-3-phosphate; Fe2+; Fe3+; Heme A; Heme O; Cobalt-precorrin 5A; Cobalt-precorrin 5B; Cobalt-precorrin 7; 7(1)-Hydroxychlorophyllide a; Chlorophyllide b; Cobalt-factor III; Pheophorbide a; Red chlorophyll catabolite; Pyropheophorbide a; Primary fluorescent chlorophyll catabolite; 7(1)-Hydroxychlorophyll a; 3-Vinylbacteriochlorophyllide a; 3-Hydroxyethylbacteriochlorophyllide a; 3-Hydroxyethylchlorophyllide a; Bacteriochlorophyllide a; Bacteriochlorophyllide b; 8-Ethyl-12-methyl-3-vinylbacteriochlorophyllide d; Bacteriochlorophyllide d; Bacteriochlorophyllide c; Bacteriochlorophyll d; Bacteriochlorophyll c; Ferritin; 5-Oxo-delta-bilirubin; Geranylgeranyl bacteriochlorophyllide a; Fe-coproporphyrin III; 8,12-Diethyl-3-vinylbacteriochlorophyllide d; 12-Ethyl-8-propyl-3-vinylbacteriochlorophyllide d; 12-Ethyl-8-isobutyl-3-vinylbacteriochlorophyllide d; 8-Ethyl-12-methylbacteriochlorophyllide d; 8,12-Diethylbacteriochlorophyllide d; 12-Ethyl-8-propylbacteriochlorophyllide d; 12-Ethyl-8-isobutylbacteriochlorophyllide d; Geranylgeranyl bacteriochlorophyllide b; Nickel-sirohydrochlorin; Nickel-sirohydrochlorin a,c-diamide; 15,17(3)-Seco-F430-17(3)-acid; Bacteriochlorophyllide e; Biliverdin-IX-delta; Biliverdin-IX-beta; 5-Hydroxybenzimidazole; 12,18-Didecarboxysiroheme; Dihydro-heme d1; Heme d1; 5-Methoxybenzimidazole; 5-Methoxy-6-methylbenzimidazole

Name of this pathway: Porphyrin metabolism - Bradyrhizobium cosmicum
KEGG pathway brs00860
Class: Metabolism > Metabolism of cofactors and vitamins

Porphyrins are a group of chemical compounds with the backbone ring structure consisting of four linked pyrrole units. Metal complexes of porphyrins, as well as those of corrinoids with the one-carbon shorter ring structure, play important biological roles. They include iron-containing heme, magnesium-containing chlorophyll, nickel-containing coenzyme F430 and cobalt-containing cobamide (such as vitamin B12 coenzyme) as shown in this map.

Modules complete in this genome:
* Cobalamin biosynthesis, cobyrinate a,c-diamide => cobalamin (M00122)
* Cobalamin biosynthesis, aerobic, uroporphyrinogen III => precorrin 2 => cobyrinate a,c-diamide (M00925)

Related pathways:
* Purine metabolism; Alanine, aspartate and glutamate metabolism; Glycine, serine and threonine metabolism; Riboflavin metabolism
